631.40 (emmamglass/ProbioticsAndWomensHealth): Glycerophospholipid metabolism
Organism: Yersinia intermedia
27 reactions and 29 genes.
The model file names no subsystems; reactions are grouped by the subsystem or pathway that their identifiers have in BiGG, VMH, KEGG or MetaCyc, so a group may be only a fragment of its pathway.
Identifiers like yin:CH53_1350 are KEGG genes, often of other species, which seem to stand in for this genome's matching genes.

1. Phsophatidyl-L-serine carboxy-lyase, EC 4.1.1.65
   H+ + ps_BS ⇌ CO2 + Phosphatidylethanolamine  (cytosol)
   Genes: yin:CH53_1350 or tts:Ththe16_1193

2. S-Adenosyl-L-methionine:phosphatidylethanolamine N-methyltransferase, EC 2.1.1.17
   Phosphatidylethanolamine + S-Adenosyl-L-methionine ⇌ Phosphatidyl-N-methylethanolamine + S-Adenosyl-homocysteine + H+  (cytosol)
   Genes: pms:KNP414_06519 or ssal:SPISAL_03725

3. S-Adenosyl-L-Methionine:Phosphatidyl-N-Dimethylethanolamine N-Methyltransferase, EC 2.1.1.71
   Phosphatidyl-N-dimethylethanolamine + S-Adenosyl-L-methionine ⇌ Lecithin + S-Adenosyl-homocysteine + H+  (cytosol)
   Genes: pms:KNP414_06519 or ssal:SPISAL_03725

4. Phosphatidyl-N-Methylethanolamine N-Methyltransferase, EC 2.1.1.71
   S-Adenosyl-L-methionine + Phosphatidyl-N-methylethanolamine ⇌ S-Adenosyl-homocysteine + H+ + Phosphatidyl-N-dimethylethanolamine  (cytosol)
   Genes: pms:KNP414_06519 or ssal:SPISAL_03725

5. Phosphatidylcholine 2-acylhydrolase, EC 3.1.1.4
   H2O + Lecithin ⇌ H+ + 2-Lysolecithin + Fatty acid  (cytosol)
   Genes: yin:CH53_2008

6. 2-Lysophosphatidylcholine Acylhydrolase, EC 3.1.1.5
   2-Lysolecithin + H2O ⇌ Carboxylic acid + H+ + Glycerophosphocholine  (cytosol)
   Genes: aym:YM304_37040

7. L-2-Lysophosphatidylethanolamine aldehydohydrolase, EC 3.1.1.5
   L-1-Lysophosphatidylethanolamine + H2O ⇌ Carboxylic acid + H+ + Glycerophosphoethanolamine  (cytosol)
   Genes: aym:YM304_37040

8. 1-Acyl-sn-glycero-3-phosphoethanolamine aldehydohydrolase, EC 3.1.1.5
   L-2-Lysophosphatidylethanolamine + H2O ⇌ Carboxylic acid + H+ + Glycerophosphoethanolamine  (cytosol)
   Genes: aym:YM304_37040

9. Phosphatidylserine 1-acylhydrolase, EC 3.1.1.32
   H2O + ps_BS ⇌ 2-Acyl-sn-glycero-3-phosphoserine + Carboxylic acid + H+  (cytosol)
   Genes: yin:CH53_2008

10. Phosphatidylethanolamine 2-acylhydrolase, EC 3.1.1.4
   H2O + Phosphatidylethanolamine ⇌ L-2-Lysophosphatidylethanolamine + Carboxylic acid + H+  (cytosol)
   Genes: yin:CH53_2008

11. Phosphatidylethanolamine 1-acylhydrolase, EC 3.1.1.32
   H2O + Phosphatidylethanolamine ⇌ Carboxylic acid + H+ + L-1-Lysophosphatidylethanolamine  (cytosol)
   Genes: yin:CH53_2008

12. Glycerophosphodiester phosphodiesterase (Glycerophosphoethanolamine), EC 3.1.4.2, 3.1.4.46
   Glycerophosphoethanolamine + H2O → Glycerol-3-phosphate + Aminoethanol + H+  (cytosol)
   Genes: yin:CH53_2014 or jab:VN23_05645 or yin:CH53_2048 or stre:GZL_08124

13. RXN-6841, EC 1.1.5.3, 1.1.99.5
   FAD + Glycerol-3-phosphate ⇌ FADH2 + Glycerone-phosphate  (cytosol)
   Genes: yin:CH53_2017 or yin:CH53_1575 or yin:CH53_2016 or ymo:HRD69_04110

14. 1.1.1.8-RXN, EC 1.1.1.94
   NAD + Glycerol-3-phosphate ⇌ NADH + H+ + Glycerone-phosphate  (cytosol)
   Genes: yin:CH53_1876

15. Glycerol-3-Phosphate Dehydrogenase (Nad(P)+)-(Nadp), EC 1.1.1.94
   NADP + Glycerol-3-phosphate ⇌ NADPH + H+ + Glycerone-phosphate  (cytosol)
   Genes: yin:CH53_1876

16. CDPdiacylglycerol:sn-glycerol-3-phosphate 3-phosphatidyltransferase, EC 2.7.8.5
   CDP-diacylglycerol + Glycerol-3-phosphate ⇌ Phosphatidylglycerophosphate + CMP + H+  (cytosol)
   Genes: yal:AT01_141

17. Phosphatidylglycerophosphate phosphohydrolase, EC 3.1.3.27
   H2O + Phosphatidylglycerophosphate ⇌ Phosphatidylglycerol + Phosphate  (cytosol)
   Genes: yin:CH53_672 or yin:CH53_2842 or yin:CH53_3913

18. cardiolipin synthase, EC 2.7.8.-
   2 Phosphatidylglycerol ⇌ Cardiolipin + Glycerol  (cytosol)
   Genes: xph:XppCFBP6546_13635 or yin:CH53_3881 or abas:ACPOL_2462

19. CTP:sn-glycerol-3-phosphate cytidylyltransferase, EC 2.7.7.39
   CTP + Glycerol-3-phosphate ⇌ PPi + CDPglycerol  (cytosol)

20. Ethanolamine Ammonia-Lyase (Acetaldehyde-Forming), EC 4.3.1.7
   Aminoethanol → Acetaldehyde + NH3  (cytosol)
   Genes: yin:CH53_2420 or yin:CH53_2519 or yin:CH53_2421 or yin:CH53_2518 or yin:CH53_2517

21. Sn-Glycero-3-Phosphocholine Glycerophosphohydrolase, EC 3.1.4.2, 3.1.4.46
   Glycerophosphocholine + H2O → Choline + H+ + Glycerol-3-phosphate  (cytosol)
   Genes: yin:CH53_2014 or jab:VN23_05645 or yin:CH53_2048 or stre:GZL_08124

22. CDP-diacylglycerol:choline O-phosphatidyltransferase, EC 2.7.8.24
   Choline + CDP-diacylglycerol ⇌ CMP + H+ + Lecithin  (cytosol)

23. Phosphatidylcholine 1-acylhydrolase, EC 3.1.1.32
   H2O + Lecithin ⇌ H+ + 3-Lysolecithin + Fatty acid  (cytosol)
   Genes: yin:CH53_2008

24. 2-Acyl-sn-glycero-3-phosphocholine acylhydrolase, EC 3.1.1.5
   3-Lysolecithin + H2O ⇌ Fatty acid + H+ + Glycerophosphocholine  (cytosol)
   Genes: aym:YM304_37040

25. CDPethanolamine:1,2-diacylglycerol ethanolaminephosphotransferase, EC 2.7.8.1
   CDPethanolamine + 1,2-Diacyl-sn-glycerol ⇌ CMP + H+ + Phosphatidylethanolamine  (cytosol)

26. CDPdiacylglycerol phosphatidylhydrolase, EC 3.6.1.26
   H2O + CDP-diacylglycerol ⇌ CMP + 2 H+ + 1,2-diacyl-sn-glycerol 3-phosphate  (cytosol)
   Genes: yin:CH53_1617

27. CTP:phosphatidate cytidyltransferase, EC 2.7.7.41
   CTP + 1,2-diacyl-sn-glycerol 3-phosphate ⇌ PPi + CDP-diacylglycerol  (cytosol)
   Genes: yin:CH53_2726

Genes: yin:CH53_2014, jab:VN23_05645, yin:CH53_2048, stre:GZL_08124, yin:CH53_2420, yin:CH53_2519, yin:CH53_2421, yin:CH53_2518, yin:CH53_2517, pms:KNP414_06519, ssal:SPISAL_03725, yin:CH53_2017, yin:CH53_1575, yin:CH53_2016, ymo:HRD69_04110, yal:AT01_141, aym:YM304_37040, yin:CH53_1876, yin:CH53_672, yin:CH53_2842, yin:CH53_3913, yin:CH53_1617, xph:XppCFBP6546_13635, yin:CH53_3881, abas:ACPOL_2462, yin:CH53_2726, yin:CH53_1350, tts:Ththe16_1193, yin:CH53_2008